A KEGG organism pathway
Organism: Streptomyces changanensis (Prokaryotes > Bacteria > Actinomycetota > Streptomyces)
Projected from a reference pathway through KEGG orthologs, so not all of it need apply to this organism.

Reactions:
L-Glutamate => L-Glutamyl 5-phosphate. ATP + L-Glutamate <=> ADP + L-Glutamyl 5-phosphate (R00239, EC 2.7.2.11). Catalysed by glutamate 5-kinase: proB (NRO40_09305).
L-Glutamyl 5-phosphate => L-Glutamate 5-semialdehyde. L-Glutamate 5-semialdehyde + Orthophosphate + NADP+ <=> L-Glutamyl 5-phosphate + NADPH + H+ (R03313, EC 1.2.1.41). Catalysed by glutamate-5-semialdehyde dehydrogenase: NRO40_09295.

Compounds on the reference map, across all species:
CoA; L-Glutamate; Malonyl-CoA; L-Proline; Pantetheine; Pantetheine 4'-phosphate; L-Glutamate 5-semialdehyde; L-Glutamyl 5-phosphate; (S)-1-Pyrroline-5-carboxylate; Thienamycin; (5R)-Carbapen-2-em-3-carboxylate; Epithienamycin E; (2S,5S)-trans-Carboxymethylproline; (3S,5S)-Carbapenam-3-carboxylic acid; 8-Dehydroxythienamycin; Northienamycin; PS-5; OA-6129 B1; OA-6129 B2; N-Acetylthienamycin; Epithienamycin F; OA-6129 A; OA-6129 C; MM 4550; Deacetylepithienamycin F; C20818; C20819; 2,3-Dihydrothienamycin; C20821; C20822; C20823; (2R,3R,5R)-2-(S-Pantetheinyl)-carbapenam-3-carboxylate; (2R,3R,5S,6R)-6-(Methyl)-2-(S-pantetheinyl)-carbapenam-3-carboxylate; (2R,3R,5S,6R)-6-(Ethyl)-2-(S-pantetheinyl)-carbapenam-3-carboxylate; 6-Desethyl-OA-6129 A; C23073

The pathway described above: Carbapenem biosynthesis - Streptomyces changanensis
KEGG pathway schg00332
Class: Metabolism > Biosynthesis of other secondary metabolites

Carbapenems are broad-spectrum beta-lactam antibiotics, which are often considered as the antibiotics of last resort. A naturally occurring carbapenem, thienamycin, was first discovered in Streptomyces cattleya. This diagram shows how a simple carbapenem, carbapenem-3-carboxylate, is synthesized from malonyl-CoA and pyrroline-5-carboxylate. For structurally complex carbapenems, such as thienamycin, olivanic acid, epi-thienamycin and carbapenems of the OA-6129 group, uncertainty remains about the mechanism and timing for the inversion of the C-5 carbapenam bridgehead, the desaturation of the C-2/C-3 bond and the attachment of the C-2 and C-6 side chains.

Related pathways:
Arginine and proline metabolism
